Carbon fixation pathways in prokaryotes - Dickeya aquatica
KEGG pathway daq00720
Organism: Dickeya aquatica (Prokaryotes > Bacteria > Enterobacteria > Dickeya)
Genes are placed on KEGG's reference pathway by orthology. The organism may not use every step.
Class: Metabolism > Energy metabolism

Carbon fixation is an important pathway for autotrophs living in various environments. Plants and cyanobacteria fix CO2 as organic compounds using solar energy mainly by the reductive pentose phosphate cycle (also called Calvin cycle, Calvin-Benson cycle, or Calvin-Benson-Bassham cycle). There are, at least, five additional carbon fixation pathways known to exist in autotrophic bacteria and archaea, which differ in reducing compounds, energy source, and oxygen sensitivity of enzymes. (i) The reductive citric acid cycle (Arnon-Buchanan cycle) is found in microaerophiles and anaerobes, such as green sulfur bacteria. In one complete turn of this cycle, four molecules of CO2 are fixed by the enzymes that are sensitive to oxygen, resulting in the production of one molecule of oxaloacetate, which is itself an intermediate of the cycle. (ii) The reductive acetyl-CoA pathway (Wood-Ljungdahl pathway) is found in strictly anaerobic bacteria and archaea (Proteobacteria, Planctomycetes, Spirochaetes, and Euryarchaeota), some of which are methane-forming. A bifunctional enzyme, carbon monoxide dehydrogenase/acetyl-CoA synthase, catalyzes the reactions from CO2 to CO and from CO2 to a methyl group, and then to generate acetyl-CoA. (iii) The 3-hydroxypropionate bicycle is found in some green non-sulphur bacteria of the family Chloroflexaceae. In one complete turn of this bicycle, three molecules of bicarbonate are converted into one molecule of pyruvate. In addition, this bicycle provides the secondary benefit of useful intermediates for biosynthesis: acetyl-CoA, glyoxylate, and succinyl-CoA. (iv) The hydroxypropionate-hydroxybutyrate cycle is found in aerobic Crenarchaeota, Acidianus, Metallosphaera, and Sulfolobales. Some of the intermediates and the carboxylation reactions are the same as in the 3-hydroxypropionate bicycle. One complete turn of this cycle generates two molecules of acetyl-CoA, one of which is reutilized in the the cycle and the other is removed for cell material biosynthesis. (v) The dicarboxylate-hydroxybutyrate cycle was named after its intermediates: succinate (a kind of dicarboxylate) and hydroxybutyrate. This cycle has been found only in Ignicoccus hospitals, a strictly anaerobic hyperthermophilic archaea. Recent genome study suggests that this cycle may exist in Desulfurococcales (to which Ignicoccus belongs) and Thermoproteales (a taxon close to the origin of archaea). The first half of the cycle, from acetyl-CoA to succinate-CoA, corresponds to the reductive citric acid cycle and the latter half of the cycle, from succinate-CoA to two molecules of acetyl-CoA, corresponds to the hydroxypropionate-hydroxybutyrate cycle.

[Phosphate acetyltransferase-acetate kinase pathway, acetyl-CoA => acetate (module M00579, complete in this genome)]
(1) Acetyl-CoA <=> Acetyl phosphate. Acetyl-CoA + Orthophosphate <=> CoA + Acetyl phosphate (R00230, EC 2.3.1.8). Catalysed by phosphate acetyltransferase: pta (DAQ1742_01342).
(2) Acetyl phosphate <=> Acetate. ATP + Acetate <=> ADP + Acetyl phosphate (R00315, EC 2.7.2.1). Catalysed by acetate kinase: ackA (DAQ1742_01343).

[Reductive citrate cycle (Arnon-Buchanan cycle) (module M00173, partly present)]
(1) Acetyl-CoA => Pyruvate. 2 Reduced ferredoxin + Acetyl-CoA + CO2 + 2 H+ <=> 2 Oxidized ferredoxin + Pyruvate + CoA (R01196, EC 1.2.7.1). Catalysed by pyruvate-ferredoxin/flavodoxin oxidoreductase: nifJ (DAQ1742_00787). Alternatively: Pyruvate + CoA + Oxidized flavodoxin <=> Acetyl-CoA + CO2 + Reduced flavodoxin (R10866, EC 1.2.8.1). Catalysed by pyruvate-ferredoxin/flavodoxin oxidoreductase: nifJ.
(2) Pyruvate => Phosphoenolpyruvate. ATP + Pyruvate + H2O <=> AMP + Phosphoenolpyruvate + Orthophosphate (R00199, EC 2.7.9.2). Catalysed by pyruvate, water dikinase: ppsA (DAQ1742_02765).
(3) Phosphoenolpyruvate => Oxaloacetate. Orthophosphate + Oxaloacetate <=> H2O + Phosphoenolpyruvate + CO2 (R00345, EC 4.1.1.31). Catalysed by phosphoenolpyruvate carboxylase: ppc (DAQ1742_00248).
(4) Oxaloacetate => (S)-Malate. (S)-Malate + NAD+ <=> Oxaloacetate + NADH + H+ (R00342, EC 1.1.1.37). Catalysed by malate dehydrogenase: mdh (DAQ1742_00676).
(5) (S)-Malate <=> Fumarate. (S)-Malate <=> Fumarate + H2O (R01082, EC 4.2.1.2). Catalysed by fumarate hydratase, class I: fumA (DAQ1742_00878).
(6) Fumarate <=> Succinate. Quinone + Succinate <=> Hydroquinone + Fumarate (R02164, EC 1.3.5.1). Catalysed by succinate dehydrogenase flavoprotein subunit: sdhA (DAQ1742_02986); succinate dehydrogenase iron-sulfur subunit: sdhB (DAQ1742_02985); succinate dehydrogenase cytochrome b subunit: sdhC (DAQ1742_02988); succinate dehydrogenase membrane anchor subunit: sdhD (DAQ1742_02987); succinate dehydrogenase flavoprotein subunit: frdA (DAQ1742_03982); succinate dehydrogenase iron-sulfur subunit: frdB (DAQ1742_03983); succinate dehydrogenase subunit C: frdC (DAQ1742_03984); succinate dehydrogenase subunit D: frdD (DAQ1742_03985). Alternatively: Succinate + NAD+ <=> Fumarate + NADH + H+ (R00402, EC 1.3.1.6). Catalysed by fumarate reductase (NADH): DAQ1742_00629.
(7) Succinate => Succinyl-CoA. ATP + Succinate + CoA <=> ADP + Orthophosphate + Succinyl-CoA (R00405, EC 6.2.1.5). Catalysed by succinyl-CoA synthetase alpha subunit: sucD (DAQ1742_02981); succinyl-CoA synthetase beta subunit: sucC (DAQ1742_02982).
(8) Succinyl-CoA => 2-Oxoglutarate. Reaction R01197. No gene is listed for this step.
(9) 2-Oxoglutarate => Isocitrate. Isocitrate + NADP+ <=> 2-Oxoglutarate + CO2 + NADPH + H+ (R00267, EC 1.1.1.42). Catalysed by isocitrate dehydrogenase: icd (DAQ1742_02485).
(10) Isocitrate => cis-Aconitate. Isocitrate <=> cis-Aconitate + H2O (R01900, EC 4.2.1.3). Catalysed by aconitate hydratase 2 / 2-methylisocitrate dehydratase: DAQ1742_01536, acnB (DAQ1742_03785).
(11) cis-Aconitate => Citrate. Citrate <=> cis-Aconitate + H2O (R01325, EC 4.2.1.3). Catalysed by aconitate hydratase 2 / 2-methylisocitrate dehydratase: DAQ1742_01536, acnB.
(12) Citrate => (3S)-Citryl-CoA. Reaction R01322. No gene is listed for this step.
(13) (3S)-Citryl-CoA => Oxaloacetate + Acetyl-CoA. Reaction R00354. No gene is listed for this step.

[Further reactions]
Acetyl-CoA => Malonyl-CoA. ATP + Acetyl-CoA + HCO3- <=> ADP + Orthophosphate + Malonyl-CoA (R00742, EC 6.4.1.2). Catalysed by acetyl-CoA carboxylase, biotin carboxylase subunit: accC (DAQ1742_00347); acetyl-CoA carboxylase carboxyl transferase subunit alpha: accA (DAQ1742_03309); acetyl-CoA carboxylase carboxyl transferase subunit beta: accD (DAQ1742_01325); acetyl-CoA carboxylase biotin carboxyl carrier protein: accB (DAQ1742_00348).
CO2 => Formate. CO2 + Hydrogen <=> Formate (R12754, EC 1.17.98.5). Catalysed by formate dehydrogenase (hydrogenase) / hydrogen-dependent carbon dioxide reductase: fdhF (DAQ1742_01476).
10-Formyltetrahydrofolate => 5,10-Methenyltetrahydrofolate. 5,10-Methenyltetrahydrofolate + H2O <=> 10-Formyltetrahydrofolate + H+ (R01655, EC 3.5.4.9). Catalysed by methylenetetrahydrofolate dehydrogenase (NADP+) / methenyltetrahydrofolate cyclohydrolase: folD (DAQ1742_01169).
5,10-Methenyltetrahydrofolate => 5,10-Methylenetetrahydrofolate. 5,10-Methylenetetrahydrofolate + NADP+ <=> 5,10-Methenyltetrahydrofolate + NADPH (R01220, EC 1.5.1.5). Catalysed by methylenetetrahydrofolate dehydrogenase (NADP+) / methenyltetrahydrofolate cyclohydrolase: folD.
5,10-Methylenetetrahydrofolate => 5-Methyltetrahydrofolate. 5-Methyltetrahydrofolate + NAD+ <=> 5,10-Methylenetetrahydrofolate + NADH + H+ (R07168, EC 1.5.1.54). Catalysed by methylenetetrahydrofolate reductase (NADH): metF (DAQ1742_04287).
Acetate => Acetyl-CoA. ATP + Acetate + CoA <=> AMP + Diphosphate + Acetyl-CoA (R00235, EC 6.2.1.1). Catalysed by acetyl-CoA synthetase: acs (DAQ1742_00774).

[Compounds on the reference map, across all species]
CO2; Pyruvate; Acetyl-CoA; 2-Oxoglutarate; Acetate; Oxaloacetate; Succinate; Glyoxylate; Formate; Phosphoenolpyruvate; Malonyl-CoA; Succinyl-CoA; Propanoyl-CoA; Tetrahydrofolate; Fumarate; 5,10-Methylenetetrahydrofolate; (S)-Malate; Citrate; 3-Oxopropanoate; Acetyl phosphate; Succinate semialdehyde; 10-Formyltetrahydrofolate; CO; HCO3-; Isocitrate; Acetoacetyl-CoA; cis-Aconitate; 5-Methyltetrahydrofolate; 5,10-Methenyltetrahydrofolate; (3S)-Citryl-CoA; (S)-Methylmalonyl-CoA; Crotonoyl-CoA; Propenoyl-CoA; 4-Hydroxybutanoic acid; (3S)-Citramalyl-CoA; 3-Hydroxypropanoate; (S)-3-Hydroxybutanoyl-CoA; (R)-Methylmalonyl-CoA; L-Malyl-CoA; 3-Hydroxypropionyl-CoA; L-erythro-3-Methylmalyl-CoA; 2-Methylfumaryl-CoA; 4-Hydroxybutyryl-CoA; 3-Methylfumaryl-CoA

[Modules complete in this genome]
Phosphate acetyltransferase-acetate kinase pathway, acetyl-CoA => acetate (M00579)

[Related pathways]
Carbon fixation by Calvin cycle
